Organism: Oidiodendron maius Zn. Proteins placed by automatic annotation (unreviewed entries).

Sub-pathway: myo-inositol from D-glucose 6-phosphate
Step 1 of 2: inositol-3-phosphate synthase (EC 5.5.1.4). Genes: OIDMADRAFT_154079 (A0A0C3DUE7)
  D-glucose 6-phosphate = 1D-myo-inositol 3-phosphate [RHEA:10716]
Step 2 of 2: inositol-phosphate phosphatase (EC 3.1.3.25). Genes: OIDMADRAFT_158109 (A0A0C3CWL1), OIDMADRAFT_151633 (A0A0C3D8Z0), OIDMADRAFT_40570 (A0A0C3DL02)
  a myo-inositol phosphate + H2O = myo-inositol + phosphate [RHEA:24056]

Pathway: myo-inositol biosynthesis (polyol metabolism) in Oidiodendron maius Zn.
